A KEGG organism pathway
Organism: Thermoanaerobacter mathranii (Prokaryotes > Bacteria > Clostridia > Thermoanaerobacter)
Projected from a reference pathway through KEGG orthologs, so not all of it need apply to this organism.

Reactions:
di-trans,poly-cis-Undecaprenyl diphosphate => di-trans,poly-cis-Undecaprenyl phosphate. di-trans,poly-cis-Undecaprenyl diphosphate + H2O <=> di-trans,poly-cis-Undecaprenyl phosphate + Orthophosphate (R05627, EC 3.6.1.27). Catalysed by undecaprenyl-diphosphatase: Tmath_1011.
UDP-N-acetyl-D-glucosamine + di-trans,poly-cis-Undecaprenyl phosphate => N-Acetyl-alpha-D-glucosaminyl-diphospho-ditrans,octacis-undecaprenol. UDP-N-acetyl-D-glucosamine + di-trans,poly-cis-Undecaprenyl phosphate <=> N-Acetyl-alpha-D-glucosaminyl-diphospho-ditrans,octacis-undecaprenol + UMP (R12859, EC 2.7.8.33). Catalysed by UDP-GlcNAc:undecaprenyl-phosphate/decaprenyl-phosphate GlcNAc-1-phosphate transferase: Tmath_0189.
N-Acetyl-alpha-D-glucosaminyl-diphospho-ditrans,octacis-undecaprenol + UDP-N-acetyl-D-mannosamine => N-Acetyl-beta-D-mannosaminyl-(1->4)-N-acetyl-alpha-D-glucosaminyl-diphospho-ditrans,octacis-undecaprenol. UDP-N-acetyl-D-mannosamine + N-Acetyl-alpha-D-glucosaminyl-diphospho-ditrans,octacis-undecaprenol <=> N-Acetyl-beta-D-mannosaminyl-(1->4)-N-acetyl-alpha-D-glucosaminyl-diphospho-ditrans,octacis-undecaprenol + UDP (R06129, EC 2.4.1.187). Catalysed by N-acetylglucosaminyldiphosphoundecaprenol N-acetyl-beta-D-mannosaminyltransferase: Tmath_1825.

Other genes on the map:
Tmath_0046: cell envelope-related transcriptional attenuator [K01005; EC 2.7.8.-]
Tmath_0900: cell envelope-related transcriptional attenuator [K01005; EC 2.7.8.-]

The pathway described above: Teichoic acid biosynthesis - Thermoanaerobacter mathranii
KEGG pathway tmt00552
Class: Metabolism > Glycan biosynthesis and metabolism

Teichoic acids (TAs) are a class of cell surface glycopolymers found in the cell wall of Gram-positive bacteria. They are anionic polymers consisting of glycerol phosphate (GroP) or ribitol phosphate (RboP) repeat units linked by phosphodiester bonds. There are two types of teichoic acids: wall teichoic acid (WTA), which is attached to peptidoglycan by a disaccharide linkage unit, and lipoteichoic acid (LTA), which is attached to the plasma membrane by the Glc-DAG anchor. The repat units of both WTA and LTA may further be modified by glycosyl residues and/or D-alanine esters, generating structural variations.
